Organism: Staphylococcus argenteus. Proteins placed by automatic annotation (unreviewed entries).

Sub-pathway: D-fructose 6-phosphate from D-ribulose 5-phosphate and formaldehyde
Step 1 of 2: 3-hexulose-6-phosphate synthase (EC 4.1.2.43). Genes: hxlA (BN1326_50054, A0A7U7JSW8)
  D-ribulose 5-phosphate + formaldehyde = D-arabino-hex-3-ulose 6-phosphate [RHEA:25201]

Pathway: formaldehyde assimilation via RuMP pathway (one-carbon metabolism) in Staphylococcus argenteus.
